TCA cycle in Desulfoglaeba alkanexedens ALDC

Genome GCF_005377625.1 (Thermodesulfobacteriota); 13 of 16 orthologous groups present.

- GltA, Citrate synthase (COG0372; EC 2.3.3.16): FDQ92_RS05550 (WP_211341377.1, 401 aa)
  oxaloacetate + acetyl-CoA + H2O = citrate + CoA + H(+)
- AcnA, Aconitase A (COG1048; EC 4.2.1.3): FDQ92_RS04705 (WP_137423507.1, 918 aa)
  citrate = D-threo-isocitrate
- Icd, Isocitrate dehydrogenase (COG0538; EC 1.1.1.42): FDQ92_RS04075 (WP_137423396.1, 411 aa)
  D-threo-isocitrate + NADP(+) = 2-oxoglutarate + CO2 + NADPH
- LeuB, Isocitrate dehydrogenase (COG0473; EC 1.1.1.42): FDQ92_RS02885 (WP_137423194.1, 359 aa)
  D-threo-isocitrate + NADP(+) = 2-oxoglutarate + CO2 + NADPH
- SucA, 2-oxoglutarate dehydrogenase complex, dehydrogenase (E1) component (COG0567; EC 1.2.4.2): FDQ92_RS05620 (WP_137423670.1, 906 aa)
  N(6)-[(R)-lipoyl]-L-lysyl-[protein] + 2-oxoglutarate + H(+) = N(6)-[(R)-S(8)-succinyldihydrolipoyl]-L-lysyl-[protein] + CO2
- SucD, Succinyl-CoA synthetase, alpha subunit (COG0074; EC 6.2.1.5): FDQ92_RS10225 (WP_137424727.1, 288 aa)
  succinate + ATP + CoA = succinyl-CoA + ADP + phosphate
- SucC, Succinyl-CoA synthetase, beta subunit (COG0045; EC 6.2.1.5): FDQ92_RS10220 (WP_137424725.1, 387 aa)
  succinate + ATP + CoA = succinyl-CoA + ADP + phosphate
- SdhA, Succinate dehydrogenase, flavoprotein subunit (COG1053; EC 1.3.5.1): FDQ92_RS09415 (WP_137424471.1, 637 aa), FDQ92_RS09640 (WP_246041655.1, 576 aa), FDQ92_RS14965 (WP_137425634.1, 591 aa)
  a quinone + succinate = fumarate + a quinol
- SdhB/FrdB, Succinate dehydrogenase, Fe-S protein subunit (COG0479; EC 1.3.5.1): FDQ92_RS09645 (WP_137424544.1, 233 aa), FDQ92_RS14970 (WP_137425635.1, 236 aa)
  a quinone + succinate = fumarate + a quinol
- TtdA, Fumarate hydratase class I, N-terminal domain (COG1951; EC 4.2.1.2): FDQ92_RS14945 (WP_137425630.1, 279 aa)
  (S)-malate = fumarate + H2O
- FumA, Fumarate hydratase class I, C-terminal domain (COG1838; EC 4.2.1.2): FDQ92_RS14950 (WP_137425631.1, 184 aa)
  (S)-malate = fumarate + H2O
- FumC, Fumarase hydratase, class II (COG0114; EC 4.2.1.2): FDQ92_RS04885 (WP_211341372.1, 467 aa)
  (S)-malate = fumarate + H2O
- Mdh, Malate dehydrogenase (COG0039; EC 1.1.1.37): FDQ92_RS02790 (WP_137423179.1, 311 aa)
  (S)-malate + NAD(+) = oxaloacetate + NADH + H(+)
Not found in this genome: AcnB (COG1049), IcdM (COG2838), AllD (COG2055)
